AGORA2 Brevibacillus brevis FJAT 0809 GLX: Tetrahydrobiopterin metabolism
Organism: Brevibacillus brevis FJAT 0809 GLX
6 reactions and 7 genes.

- Water + proton + Sepiapterin <=> Ammonium + Xanthopterin-B2 in the cytosol. Sepiapterin aminohydrolase, encoded by MYS_RS0102585.
- GTP + Water => 7,8-dihydroneopterin 3-triphosphate(4-) + Formate + proton in the cytosol. GTP Cyclohydrolase I (EC 3.5.4.16), encoded by 1129895.3.1520_1.peg. Rhea 17476; KEGG R00424; MetaNetX MNXR100453.
- 7,8-dihydroneopterin 3-triphosphate(4-) => 6-pyruvoyl-5,6,7,8-tetrahydropterin + triphosphate(5-) in the cytosol. 6-Pyruvoyltetrahydropterin Synthase (EC 4.2.3.12), encoded by WP_016741412.1. Rhea 22051; KEGG R04286; MetaNetX MNXR103331.
- 4a-hydroxytetrahydrobiopterin => 6,7-dihydrobiopterin + Water in the cytosol. Tetrahydrobiopterin-4A-Carbinolamine Dehydratase, encoded by MYS_RS0105940. MetaNetX MNXR104802.
- 6,7-dihydrobiopterin + proton + Nicotinamide adenine dinucleotide - reduced => Nicotinamide adenine dinucleotide + 5,6,7,8-tetrahydrobiopterin in the cytosol. 6, 7-Dihydropteridine Reductase (EC 1.5.1.34), encoded by MYS_RS0115590 or MYS_RS0123395 or MYS_RS0123235. MetaNetX MNXR97436.
- 6,7-dihydrobiopterin + proton + Nicotinamide adenine dinucleotide phosphate - reduced => Nicotinamide adenine dinucleotide phosphate + 5,6,7,8-tetrahydrobiopterin in the cytosol. NADPH:6, 7-Dihydropteridine Oxidoreductase Ec:1.5.1.34, encoded by MYS_RS0115590 or MYS_RS0123235 or MYS_RS0123395. MetaNetX MNXR105334.

Genes: MYS_RS0102585, MYS_RS0115590, MYS_RS0123395, MYS_RS0123235, 1129895.3.1520_1.peg, WP_016741412.1, MYS_RS0105940